A KEGG organism pathway
Organism: Rousettus aegyptiacus (Egyptian rousette) (Eukaryotes > Animals > Mammals > Chiroptera)
Derived from the reference map by orthology, which does not show that the pathway is active here.

## Interactions and regulation (reference wiring, genes placed by orthology)
  CD80/CD86 activates CD28.
  107505772 [MHC2] group (107505772 [MHC2], 107505773 [MHC2], 107505774 [MHC2], 107506765 [MHC2], 107506766 [MHC2], 107507331 [MHC2], 107507332 [MHC2], 107511941 [MHC2], 107511990 [MHC2], 107511992 [MHC2], 107511993 [MHC2], 107511999 [MHC2], 107512001 [MHC2]) activates 107516945 [TRBV].
  FASLG activates FAS.
  107498448 [MHC1] group (107498448 [MHC1], 107498449 [MHC1], 107503252 [MHC1], 107505290 [MHC1], 107506218 [MHC1], 107506412 [MHC1], 107506470 [MHC1], 107506555 [MHC1], 107507129 [MHC1], 107509876 [MHC1], 107511741 [MHC1], 107517540 [MHC1], 107519335 [MHC1], 107520746 [MHC1], 107521730 [MHC1]) activates 107516945 [TRBV].
  CD40LG activates CD40.
  107507577 [IGH] activates TSHR.
  CD86 activates CD28.
  107507577 [IGH] inhibits TSHR.

## Genes
  TPO (107516248): LOW QUALITY PROTEIN: thyroid peroxidase [K00431; EC 1.11.1.8]
  107513516: mast cell protease 1A-like [K01353; EC 3.4.21.79]
  107513518: granzyme B-like [K01353; EC 3.4.21.79]
  CD40 (107514532): tumor necrosis factor receptor superfamily member 5 isoform X1 [K03160]
  CD40LG (107501399): CD40 ligand [K03161]
  TSHR (107506702): thyrotropin receptor [K04249]
  FASLG (107512052): tumor necrosis factor ligand superfamily member 6 [K04389]
  FAS (107502212): tumor necrosis factor receptor superfamily member 6 isoform X1 [K04390]
  TSHB (107499811): thyrotropin subunit beta [K05251]
  CD80 (107508366): T-lymphocyte activation antigen CD80 [K05412]
  CD86 (107497773): T-lymphocyte activation antigen CD86 isoform X1 [K05413]
  107508426: interferon alpha-1-like [K05414]
  107511342: interferon alpha-1-like [K05414]
  107511568: interferon alpha-1-like [K05414]
  107518587: interferon alpha-4-like [K05414]
  IL5 (107497016): LOW QUALITY PROTEIN: interleukin-5 [K05428]
  IL2 (107505383): interleukin-2 isoform X1 [K05429]
  IL4 (107497063): interleukin-4 [K05430]
  IL10 (107502233): interleukin-10 [K05443]
  CD28 (107519371): T-cell-specific surface glycoprotein CD28 isoform X1 [K06470]
  CTLA4 (107504183): cytotoxic T-lymphocyte protein 4 isoform X1 [K06538]
  107498448: MHC class I antigen [K06751]
  107498449: HLA class I histocompatibility antigen, B-15 alpha chain-like isoform X1 [K06751]
  107503252: HLA class I histocompatibility antigen, B-48 alpha chain-like isoform X1 [K06751]
  107505290: saoe class I histocompatibility antigen, A alpha chain-like [K06751]
  107506218: HLA class I histocompatibility antigen, B-14 alpha chain-like isoform X1 [K06751]
  107506412: HLA class I histocompatibility antigen, A-30 alpha chain-like [K06751]
  107506470: patr class I histocompatibility antigen, B-2 alpha chain-like isoform X1 [K06751]
  107506555: patr class I histocompatibility antigen, A-126 alpha chain-like isoform X1 [K06751]
  107507129: HLA class I histocompatibility antigen, B-14 alpha chain-like isoform X1 [K06751]
  107509876: HLA class I histocompatibility antigen, B-48 alpha chain-like [K06751]
  107511741: saoe class I histocompatibility antigen, A alpha chain-like [K06751]
  107517540: H-2 class I histocompatibility antigen, Q10 alpha chain-like isoform X1 [K06751]
  107519335: LOW QUALITY PROTEIN: HLA class I histocompatibility antigen, B-46 alpha chain-like [K06751]
  107520746: HLA class I histocompatibility antigen, A-30 alpha chain-like isoform X1 [K06751]
  107521730: HLA class I histocompatibility antigen, B-15 alpha chain-like [K06751]
  107505772: HLA class II histocompatibility antigen, DQ alpha 2 chain-like [K06752]
  107505773: boLa class II histocompatibility antigen, DQB*0101 beta chain-like [K06752]
  107505774: HLA class II histocompatibility antigen, DQ alpha 2 chain-like [K06752]
  107506765: DLA class II histocompatibility antigen, DR-1 beta chain-like [K06752]
  107506766: HLA class II histocompatibility antigen, DR alpha chain [K06752]
  107507331: HLA class II histocompatibility antigen, DQ alpha 2 chain-like [K06752]
  107507332: SLA class II histocompatibility antigen, DQ haplotype C beta chain-like isoform X1 [K06752]
  107511941: H-2 class II histocompatibility antigen, A-R alpha chain-like [K06752]
  107511990: HLA class II histocompatibility antigen, DO alpha chain [K06752]
  107511992: HLA class II histocompatibility antigen, DM beta chain [K06752]
  107511993: HLA class II histocompatibility antigen, DM alpha chain isoform X1 [K06752]
  107511999: HLA class II histocompatibility antigen, DO beta chain isoform X1 [K06752]
  107512001: HLA class II histocompatibility antigen, DQ beta 1 chain-like isoform X1 [K06752]
  107507577: Ig heavy chain Mem5-like [K06856]
  PRF1 (107498223): perforin-1 [K07818]
  CGA (107501740): glycoprotein hormones alpha chain [K08522]
  107516945: uncharacterized protein LOC107516945 [K10785]
  TG (107511336): thyroglobulin [K10809]

Name of this pathway: Autoimmune thyroid disease - Rousettus aegyptiacus (Egyptian rousette)
KEGG pathway ray05320
Class: Human Diseases > Immune disease
